# Butanoate metabolism - Allocoprococcus comes
KEGG pathway ccom00650
Organism: Allocoprococcus comes (Prokaryotes > Bacteria > Clostridia > Allocoprococcus)
Projected from a reference pathway through KEGG orthologs, so not all of it need apply to this organism.
Class: Metabolism > Carbohydrate metabolism

[Reactions]
* Acetyl-CoA <=> Acetoacetyl-CoA. 2 Acetyl-CoA <=> CoA + Acetoacetyl-CoA (R00238, EC 2.3.1.9). Catalysed by acetyl-CoA C-acetyltransferase: I6K69_14485, I6K69_14500.
* Propan-2-ol <=> Acetone. Propan-2-ol + NAD+ <=> Acetone + NADH + H+ (R10703, EC 1.1.1.-). Catalysed by alcohol dehydrogenase: I6K69_12295.
* Succinate <=> Fumarate. Quinone + Succinate <=> Hydroquinone + Fumarate (R02164, EC 1.3.5.1). Catalysed by succinate dehydrogenase flavoprotein subunit: I6K69_02370; succinate dehydrogenase iron-sulfur subunit: I6K69_02365.
* Pyruvate => Acetyl-CoA. Acetyl-CoA + Formate <=> CoA + Pyruvate (R00212, EC 2.3.1.54). Catalysed by formate C-acetyltransferase: pflB (I6K69_14475).
* Pyruvate => (S)-2-Acetolactate. (S)-2-Acetolactate + CO2 <=> 2 Pyruvate (R00226, EC 2.2.1.6). Catalysed by acetolactate synthase I/II/III large subunit: ilvB (I6K69_03820), ilvB (I6K69_15435); acetolactate synthase I/III small subunit: ilvN (I6K69_15440), ilvN (I6K69_16035).
* Pyruvate => Acetyl-CoA. 2 Reduced ferredoxin + Acetyl-CoA + CO2 + 2 H+ <=> 2 Oxidized ferredoxin + Pyruvate + CoA (R01196, EC 1.2.7.1). Catalysed by pyruvate-ferredoxin/flavodoxin oxidoreductase: nifJ (I6K69_14190).
* Butanoyl-CoA <=> Butanoylphosphate. Butanoyl-CoA + Orthophosphate <=> CoA + Butanoylphosphate (R01174, EC 2.3.1.19). Catalysed by phosphate butyryltransferase: ptb (I6K69_14495).
* Butanoyl-CoA => Crotonoyl-CoA. Butanoyl-CoA + FAD <=> FADH2 + Crotonoyl-CoA (R01175, EC 1.3.8.1). Catalysed by butyryl-CoA dehydrogenase: I6K69_14515.
* Butanoic acid <=> Butanoylphosphate. ATP + Butanoic acid <=> ADP + Butanoylphosphate (R01688, EC 2.7.2.7). Catalysed by butyrate kinase: buk (I6K69_14490).
* Crotonoyl-CoA <=> (S)-3-Hydroxybutanoyl-CoA. (S)-3-Hydroxybutanoyl-CoA <=> Crotonoyl-CoA + H2O (R03026, EC 4.2.1.150). Catalysed by short-chain-enoyl-CoA hydratase: I6K69_14505.
* (S)-3-Hydroxybutanoyl-CoA <=> Acetoacetyl-CoA. (S)-3-Hydroxybutanoyl-CoA + NADP+ <=> Acetoacetyl-CoA + NADPH + H+ (R01976, EC 1.1.1.157). Catalysed by 3-hydroxybutyryl-CoA dehydrogenase: I6K69_14510.
* Glutaconyl-1-CoA => Crotonoyl-CoA. Glutaconyl-1-CoA <=> Crotonoyl-CoA + CO2 (R03028, EC 1.3.8.6, 7.2.4.5). Catalysed by carboxybiotin decarboxylase: I6K69_00045; glutaconyl-CoA/methylmalonyl-CoA decarboxylase subunit gamma: I6K69_00040; glutaconyl-CoA/methylmalonyl-CoA decarboxylase subunit delta: I6K69_00035.
